A KEGG organism pathway
Organism: Dehalobacter sp. CF (Prokaryotes > Bacteria > Clostridia > Dehalobacter)
Derived from the reference map by orthology, which does not show that the pathway is active here.

## Genes
- DCF50_r22: 16S ribosomal RNA [K01977]
- DCF50_r33: 16S ribosomal RNA [K01977]
- DCF50_r5: 16S ribosomal RNA [K01977]
- DCF50_r19: 23S ribosomal RNA [K01980]
- DCF50_r31: 23S ribosomal RNA [K01980]
- DCF50_r6: 23S ribosomal RNA [K01980]
- DCF50_r18: 5S ribosomal RNA [K01985]
- DCF50_r30: 5S ribosomal RNA [K01985]
- DCF50_r7: 5S ribosomal RNA [K01985]
- DCF50_p1049: 4-hydroxy-3-methylbut-2-enyl diphosphate reductase [K02945]
- DCF50_p2101: SSU ribosomal protein S2p (SAe) [K02967]
- rpsC (DCF50_p1892): SSU ribosomal protein S3p (S3e) [K02982]
- rpsD (DCF50_p1873): SSU ribosomal protein S4p (S9e) [K02986]
- rpsE (DCF50_p1881): SSU ribosomal protein S5p (S2e) [K02988]
- DCF50_p2967: SSU ribosomal protein S6p [K02990]
- rpsG (DCF50_p1902): SSU ribosomal protein S7p (S5e) [K02992]
- rpsH (DCF50_p1884): SSU ribosomal protein S8p (S15Ae) [K02994]
- rpsI (DCF50_p1868): SSU ribosomal protein S9p (S16e) [K02996]
- rpsJ (DCF50_p1899): SSU ribosomal protein S10p (S20e) [K02946]
- rpsK (DCF50_p1874): SSU ribosomal protein S11p (S14e) [K02948]
- rpsL (DCF50_p1903): SSU ribosomal protein S12p (S23e) [K02950]
- rpsM (DCF50_p1875): SSU ribosomal protein S13p (S18e) [K02952]
- rpsZ (DCF50_p1885): SSU ribosomal protein S14p (S29e) [K02954]
- DCF50_p2077: SSU ribosomal protein S15p (S13e) [K02956]
- DCF50_p2151: SSU ribosomal protein S16p [K02959]
- rpsQ (DCF50_p1889): SSU ribosomal protein S17p (S11e) [K02961]
- DCF50_p2965: SSU ribosomal protein S18p [K02963]
- rpsS (DCF50_p1894): SSU ribosomal protein S19p (S15e) [K02965]
- DCF50_p2582: SSU ribosomal protein S20p [K02968]
- DCF50_p2558: SSU ribosomal protein S21p [K02970]
- rplA (DCF50_p1909): LSU ribosomal protein L1p (L10Ae) [K02863]
- rplB (DCF50_p1895): LSU ribosomal protein L2p (L8e) [K02886]
- rplC (DCF50_p1898): LSU ribosomal protein L3p (L3e) [K02906]
- rplD (DCF50_p1897): LSU ribosomal protein L4p (L1e) [K02926]
- rplE (DCF50_p1886): LSU ribosomal protein L5p (L11e) [K02931]
- rplF (DCF50_p1883): LSU ribosomal protein L6p (L9e) [K02933]
- DCF50_p1904: Firmicutes ribosomal L7Ae family protein [K07590]
- DCF50_p2962: LSU ribosomal protein L9p [K02939]
- rplJ (DCF50_p1908): LSU ribosomal protein L10p (P0) [K02864]
- rplK (DCF50_p1910): LSU ribosomal protein L11p (L12e) [K02867]
- rplL (DCF50_p1907): LSU ribosomal protein L7/L12 (P1/P2) [K02935]
- rplM (DCF50_p1869): LSU ribosomal protein L13p (L13Ae) [K02871]
- rplN (DCF50_p1888): LSU ribosomal protein L14p (L23e) [K02874]
- rplO (DCF50_p1880): LSU ribosomal protein L15p (L27Ae) [K02876]
- rplP (DCF50_p1891): LSU ribosomal protein L16p (L10e) [K02878]
- rplQ (DCF50_p1871): LSU ribosomal protein L17p [K02879]
- rplR (DCF50_p1882): LSU ribosomal protein L18p (L5e) [K02881]
- DCF50_p2145: LSU ribosomal protein L19p [K02884]
- DCF50_p1989: LSU ribosomal protein L20p [K02887]
- DCF50_p2600: LSU ribosomal protein L21p [K02888]
- rplV (DCF50_p1893): LSU ribosomal protein L22p (L17e) [K02890]
- rplW (DCF50_p1896): LSU ribosomal protein L23p (L23Ae) [K02892]
- rplX (DCF50_p1887): LSU ribosomal protein L24p (L26e) [K02895]
- DCF50_p2599: LSU ribosomal protein L27p [K02899]
- DCF50_p2176: LSU ribosomal protein L28p [K02902]
- rpmC (DCF50_p1890): LSU ribosomal protein L29p (L35e) [K02904]
- DCF50_p2163: LSU ribosomal protein L32p [K02911]
- rpmG (DCF50_p1913): LSU ribosomal protein L33p [K02913]
- DCF50_p1990: LSU ribosomal protein L35p [K02916]

Name of this pathway: Ribosome - Dehalobacter sp. CF
KEGG pathway dec03010
Class: Genetic Information Processing > Translation
